L-methionine biosynthesis via de novo pathway in endosymbiont of Escarpia spicata

Class: Amino-acid biosynthesis. Proteins placed by automatic annotation (unreviewed entries).

Sub-pathway: L-homoserine from L-aspartate
Step 1 of 3: aspartate kinase (EC 2.7.2.4). Genes: DIZ78_01530 (A0A370DTR8)
  L-aspartate + ATP = 4-phospho-L-aspartate + ADP [RHEA:23776]
Step 2 of 3: aspartate-semialdehyde dehydrogenase (EC 1.2.1.11). Genes: asd (DIZ78_01900, A0A370DSL5)
  L-aspartate 4-semialdehyde + phosphate + NADP(+) = 4-phospho-L-aspartate + NADPH + H(+) [RHEA:24284]
Step 3 of 3: homoserine dehydrogenase (EC 1.1.1.3). Genes: DIZ78_02670 (A0A370DQY6)
  L-homoserine + NAD(+) = L-aspartate 4-semialdehyde + NADH + H(+) [RHEA:15757]

Sub-pathway: O-succinyl-L-homoserine from L-homoserine
Step 1 of 1: homoserine O-succinyltransferase (EC 2.3.1.46). Genes: metAS (DIZ78_00465, A0A370DUX3)
  L-homoserine + succinyl-CoA = O-succinyl-L-homoserine + CoA [RHEA:22008]

Sub-pathway: L-homocysteine from O-succinyl-L-homoserine
Step 1 of 1. Genes: metZ (DIZ78_00110, A0A370DT37)
  O-succinyl-L-homoserine + hydrogen sulfide = L-homocysteine + succinate [RHEA:27826]

Sub-pathway: L-methionine from L-homocysteine (MetH route)
Step 1 of 1: methionine synthase (EC 2.1.1.13). Genes: DIZ78_06720 (A0A370DNU6)
  (6S)-5-methyl-5,6,7,8-tetrahydrofolate + L-homocysteine = (6S)-5,6,7,8-tetrahydrofolate + L-methionine [RHEA:11172]
